Solute transport > carrier-mediated transport > APC superfamily > SulP family > sulfate transporter (SULTR)
Helianthus annuus, MapMan bin assignment (PLAZA 5.0)

Identifier: 24.2.3.1.1
Parent bin: Solute transport > carrier-mediated transport > APC superfamily > SulP family

Genes assigned to this bin (20):
HanXRQChr12g0355421 HanXRQChr11g0336901 HanXRQChr15g0466891 HanXRQChr12g0355441 HanXRQChr14g0460051 HanXRQChr16g0530201 HanXRQChr04g0096021 HanXRQChr02g0044671 HanXRQChr09g0247651 HanXRQChr09g0275301 HanXRQChr11g0320971 HanXRQChr08g0220011 HanXRQChr05g0144101 HanXRQChr17g0566891 HanXRQChr11g0335121 HanXRQChr10g0281811 HanXRQChr11g0321001 HanXRQChr10g0317841 HanXRQChr01g0001101 HanXRQChr16g0501011
